Organism: Penicillium solitum. Proteins placed by automatic annotation (unreviewed entries).

Sub-pathway: L-leucine from 3-methyl-2-oxobutanoate
Step 2 of 4: 3-isopropylmalate dehydratase (EC 4.2.1.33). Genes: PENSOL_c048G03160 (A0A1V6QS97)
  (2R,3S)-3-isopropylmalate = (2S)-2-isopropylmalate [RHEA:32287]
Step 3 of 4: 3-isopropylmalate dehydrogenase (EC 1.1.1.85). Genes: PENSOL_c038G11094 (A0A1V6QUU4), PENSOL_c003G02600 (A0A1V6RKW1)
  (2R,3S)-3-isopropylmalate + NAD(+) = 4-methyl-2-oxopentanoate + CO2 + NADH [RHEA:32271]

Pathway: L-leucine biosynthesis (amino-acid biosynthesis) in Penicillium solitum.
